Organism: Rattus norvegicus (translated from human by orthology)

Regulation collected from pathway and interaction resources:
Notch1 (Neurogenic locus notch homolog protein 1) induces transcription of [this gene product] [TFactS; PMID 11783997, 15325262]
Rbpj induces transcription of [this gene product] [TFactS; PMID 11783997, 15325262]
Binding partners, no direction known: A6JX81 [KEGG]; Ikbkg [InnateDB, Lit-BM-17; PMID 20098747]

Target: Nrarp
Identifier: D3Z9S9